Cytoskeleton organisation > microfilament network > myosin microfilament-based motor protein activities
Zea mays, MapMan bin assignment (MapMan store resource 537)

Identifier: 20.2.4
Parent bin: Cytoskeleton organisation > microfilament network
Child terms with annotated genes: Cytoskeleton organisation > microfilament network > myosin microfilament-based motor protein activities > class XI myosin motor protein (8); Cytoskeleton organisation > microfilament network > myosin microfilament-based motor protein activities > class VIII myosin motor protein (4); Cytoskeleton organisation > microfilament network > myosin microfilament-based motor protein activities > myosin receptor (MyoB) (6); Cytoskeleton organisation > microfilament network > myosin microfilament-based motor protein activities > myosin adaptor protein (MadA) (9); Cytoskeleton organisation > microfilament network > myosin microfilament-based motor protein activities > myosin adaptor protein (MadB) (5)

Cytoskeleton organisation > microfilament network > myosin microfilament-based motor protein activities > class XI myosin motor protein (8):
LOC100126801 LOC100216838 LOC103625885 LOC103632253 LOC103637828 LOC103644344 LOC103654209 LOC541763

Cytoskeleton organisation > microfilament network > myosin microfilament-based motor protein activities > class VIII myosin motor protein (4):
LOC100277427, LOC606398, LOC103647272, LOC103634337

Cytoskeleton organisation > microfilament network > myosin microfilament-based motor protein activities > myosin receptor (MyoB) (6):
LOC100272425, LOC100279864, LOC103625957, LOC103639338, LOC103639581, LOC103643883

Cytoskeleton organisation > microfilament network > myosin microfilament-based motor protein activities > myosin adaptor protein (MadA) (9):
LOC100276815, LOC103630511, Zm00001d020904, LOC100191331, LOC103626098, Zm00001d054050, LOC100275413, Zm00001d026006, LOC103635799

Cytoskeleton organisation > microfilament network > myosin microfilament-based motor protein activities > myosin adaptor protein (MadB) (5):
LOC103633129, LOC103632340, LOC103630218, LOC100191388, LOC103641203
